3',5'-cyclic AMP degradation in Steinernema carpocapsae

Class: Purine metabolism. Proteins placed by automatic annotation (unreviewed entries).

Other members. Genes: L596_007413 (A0A4U5P9V9)
